Pathway: Biosynthesis of various antibiotics - Ruminiclostridium herbifermentans
KEGG pathway rher00998
Organism: Ruminiclostridium herbifermentans (Prokaryotes > Bacteria > Clostridia > Ruminiclostridium)
The steps and any description are KEGG's general ones. This genome's genes are matched to them by orthology.
Class: Metabolism > Biosynthesis of other secondary metabolites

## Reactions
  Anthraniloyl-CoA => 2-Methylquinolin-4-ol. Anthraniloyl-CoA + 2 Malonyl-CoA <=> 2-Methylquinolin-4-ol + 3 CO2 + 3 CoA (R12049, EC 2.3.1.-). Catalysed by acyl carrier protein: EHE19_002680, EHE19_005850, acpP (EHE19_010575), EHE19_014975, EHE19_015335, EHE19_017950, EHE19_018915.
  3-[(4R)-4-Hydroxycyclohexa-1,5-dien-1-yl]-2-oxopropanoate <=> 3-[(1E,4R)-4-Hydroxycyclohex-2-en-1-ylidene]-2-oxopropanoate (R11065, EC 5.3.3.19). Catalysed by 3-[(4R)-4-hydroxycyclohexa-1,5-dien-1-yl]-2-oxopropanoate isomerase: EHE19_015390.
